Organism: Mus musculus (translated from human by orthology)

Regulation collected from pathway and interaction resources:
1. Ilk (Scaffold protein ILK) activates [this gene product] [BEL-Large-Corpus, CA1, Cui2007, HPRD, Kinexus, NCI-PID, PhosphoNetworks, PhosphoSite, SIGNOR, Wang, iPTMnet, phosphoELM; PMID 12144526, 11287002, 12030846, 12563012, 12604330, 15003508, 15184667, 15665049, 15212693, 16472257]
2. Prkca activates [this gene product] [BEL-Large-Corpus, CA1, Cui2007, HPRD, HPRD-phos, InnateDB, Kinexus, PhosphoNetworks, PhosphoPoint, PhosphoSite, SIGNOR, Wang, iPTMnet, phosphoELM; PMID 12495628, 15003508, 11287002, 12030846, 12563012, 12604330, 15184667, 15665049, 15212693, 32471307]
3. Prkd1 (Serine/threonine-protein kinase D1) activates [this gene product] [HPRD, HPRD-phos, InnateDB, PhosphoPoint, PhosphoSite, SIGNOR, iPTMnet, phosphoELM; PMID 15003508, 11287002, 12030846, 12604330, 15184667, 15665049, 12495628, 16472257, 32471307]
4. Prkce (Protein kinase C epsilon type) activates [this gene product] [HPRD, HPRD-phos, InnateDB, Kinexus, PhosphoPoint, PhosphoSite, SIGNOR, iPTMnet, phosphoELM; PMID 15003508, 11287002, 12030846, 12563012, 12604330, 15184667, 15665049, 32471307]
5. Prkcz (Protein kinase C zeta type) activates [this gene product] [HPRD, HPRD-phos, InnateDB, Kinexus, PhosphoPoint, PhosphoSite, SIGNOR, iPTMnet, phosphoELM; PMID 15003508, 11287002, 12030846, 12563012, 12604330, 15184667, 15665049, 32471307]
6. Camk2a (Calcium/calmodulin-dependent protein kinase type II subunit alpha) acts on [this gene product] [HPRD, Kinexus, PhosphoPoint, PhosphoSite, iPTMnet, phosphoELM; PMID 11287002, 12030846, 12563012, 12604330, 15003508, 15184667, 15665049]
7. Dapk3 (Death-associated protein kinase 3) activates [this gene product] [HPRD, PhosphoPoint, PhosphoSite, REACH, SPIKE, iPTMnet, phosphoELM; PMID 11287002, 12030846, 12604330, 15003508, 15184667, 15665049, 12804574]
8. Pkd1 (Polycystin-1) acts on [this gene product] [HPRD, Kinexus, PhosphoSite, iPTMnet, phosphoELM; PMID 11287002, 12030846, 12563012, 12604330, 15003508, 15184667, 15665049]
9. Camk2b acts on [this gene product] [PhosphoPoint, PhosphoSite; PMID 11287002, 12030846, 12604330, 15003508, 15184667, 15665049]
10. Camk2g (Calcium/calmodulin-dependent protein kinase type II subunit gamma) acts on [this gene product] [PhosphoPoint, PhosphoSite, REACH, Sparser; PMID 11287002, 12030846, 12604330, 15003508, 15184667, 15665049]
11. Rock2 activates [this gene product] [CA1, Cui2007, HPRD, Kinexus, PhosphoSite, SIGNOR, Wang, iPTMnet, phosphoELM; PMID 10869555, 12563012, 32471307]
12. Csnk1a1 acts on [this gene product] [HINT, HPRD, PhosphoPoint, SPIKE; PMID 12062430, 15003508]
13. Pak1 acts on [this gene product] [Kinexus, iPTMnet, phosphoELM; PMID 12359219, 12563012]
14. Pkn1 (Serine/threonine-protein kinase N1) activates [this gene product] [CA1, Cui2007, Kinexus, Reactome, Wang; PMID 10924361, 12563012]
15. Prkaca (cAMP-dependent protein kinase catalytic subunit alpha) acts on [this gene product] [HPRD, Kinexus, PhosphoSite, iPTMnet, phosphoELM; PMID 12563012, 12604330]
16. Csnk1d (Casein kinase I isoform delta) acts on [this gene product] [HPRD, PhosphoPoint; PMID 15003508]
17. Csnk1e acts on [this gene product] [HPRD, PhosphoPoint; PMID 15003508]
18. Csnk1g1 (Casein kinase I isoform gamma-1) acts on [this gene product] [CA1, Cui2007, HPRD, PhosphoPoint, Wang; PMID 15003508]
19. Csnk1g2 (Casein kinase I isoform gamma-2) acts on [this gene product] [HPRD, PhosphoPoint; PMID 15003508]
20. Csnk1g3 acts on [this gene product] [HPRD, PhosphoPoint; PMID 15003508]
21. Ppp2ca (Serine/threonine-protein phosphatase 2A catalytic subunit alpha isoform) acts on [this gene product] [Kinexus; PMID 12563012]
22. Prkcb (Protein kinase C beta type) activates [this gene product] [NetworKIN, Wang; PMID 17570479]
23. Prkcd (Protein kinase C delta type) acts on [this gene product] [HPRD, Kinexus, PhosphoSite, iPTMnet, phosphoELM; PMID 12563012]
24. Prkcg (Protein kinase C gamma type) acts on [this gene product] [HPRD, PhosphoPoint; PMID 15003508]
25. Prkg1 (cGMP-dependent protein kinase 1) acts on [this gene product] [HPRD, PhosphoSite, RLIMS-P, iPTMnet, phosphoELM; PMID 12804574]
26. Trp53bp2 inhibits [this gene product] [SIGNOR; PMID 8549741]
27. Signalling regulators without a cited paper, each activates [this gene product]: Grk1, Ppara, Rock1 [Wang]
28. Signalling regulators without a cited paper, each acts on [this gene product]: Prkx [HPRD, PhosphoSite, phosphoELM]
29. Gata6 (Transcription factor GATA-6) induces transcription of [this gene product] [ExTRI, NTNU.Curated; PMID 23275439, 25031021]
30. Sp1 induces transcription of [this gene product] [ExTRI, NTNU.Curated; PMID 22538237]
31. Phosphorylation at Ser12 by Dapk3 [KEA, PhosphoSite, REACH, phosphoELM; PMID 11287002, 12804574]
32. Phosphorylation at Thr38 by Ilk [BEL-Large-Corpus, HPRD, KEA, NCI-PID, PhosphoNetworks, PhosphoSite, SIGNOR, phosphoELM; PMID 11287002, 12030846, 12563012, 12604330, 15003508, 15184667, 15665049, 12144526, 15212693, 16472257]; Prkca [BEL-Large-Corpus, HPRD, KEA, PhosphoNetworks, PhosphoSite, SIGNOR, phosphoELM; PMID 15003508, 11287002, 12030846, 12563012, 12604330, 15184667, 15665049, 15212693, 32471307]; Prkce [HPRD, KEA, PhosphoSite, SIGNOR, phosphoELM; PMID 15003508, 11287002, 12030846, 12563012, 12604330, 15184667, 15665049, 32471307]; Prkcz [HPRD, KEA, PhosphoSite, SIGNOR, phosphoELM; PMID 15003508, 11287002, 12030846, 12563012, 12604330, 15184667, 15665049, 32471307]; Prkd1 [HPRD, KEA, PhosphoSite, SIGNOR, phosphoELM; PMID 15003508, 11287002, 12030846, 12604330, 15184667, 15665049, 32471307]; Camk2a [KEA; PMID 11287002, 12030846, 12563012, 12604330, 15003508, 15184667, 15665049]; Dapk3 [HPRD, KEA, PhosphoSite, REACH, phosphoELM; PMID 11287002, 12030846, 12604330, 15003508, 15184667, 15665049, 12804574]; Pkd1 [HPRD, KEA, PhosphoSite, phosphoELM; PMID 11287002, 12030846, 12563012, 12604330, 15003508, 15184667, 15665049]; Camk2g [KEA; PMID 11287002, 12030846, 12604330, 15003508, 15184667, 15665049]; Camk2b [KEA; PMID 11287002, 12030846, 12604330, 15003508, 15184667, 15665049]; Rock2 [HPRD, KEA, PhosphoSite, SIGNOR, phosphoELM; PMID 12563012, 32471307]; Pak1 [KEA; PMID 12359219, 12563012]; Rock2 [SIGNOR; PMID 32471307]; Prkca [SIGNOR; PMID 32471307]; Prkcd [HPRD, KEA, PhosphoSite, phosphoELM; PMID 12563012]; Prkaca [HPRD, KEA, PhosphoSite, phosphoELM; PMID 12563012]; Prkg1 [HPRD, PhosphoSite, RLIMS-P, phosphoELM; PMID 12804574]; Pkn1 [KEA, Reactome; PMID 12563012]; Ppp2ca [KEA; PMID 12563012]; Prkx [HPRD, PhosphoSite, phosphoELM]
33. Phosphorylation at Ser130 by Camk2a [HPRD, KEA, PhosphoSite, phosphoELM; PMID 12604330]; Prkaca [KEA; PMID 12604330]
34. Binding partners, no direction known: Prnp [Lit-BM-17, SPIKE; PMID 18482256]

Target: Ppp1r14a
Identifier: Q91VC7
Protein name: Protein phosphatase 1 regulatory subunit 14A